AMP biosynthesis via salvage pathway in Roseibium aggregatum

Class: Purine metabolism. Proteins placed by automatic annotation (unreviewed entries).

Sub-pathway: AMP from ADP
Step 1 of 1: adenylate kinase (EC 2.7.4.3). Genes: adk (LAL4801_01087, A0A0M6XXV0)
  AMP + ATP = 2 ADP [RHEA:12973]

Sub-pathway: AMP from adenine
Step 1 of 1: adenine phosphoribosyltransferase (EC 2.4.2.7). Genes: apt (LAL4801_02132, A0A0M6Y0P8)
  AMP + diphosphate = 5-phospho-alpha-D-ribose 1-diphosphate + adenine [RHEA:16609]
